Efferocytosis - Lathyrus oleraceus (garden pea)
KEGG pathway psat04148
Organism: Lathyrus oleraceus (garden pea) (Eukaryotes > Plants > Eudicots > Pea family)
Projected from a reference pathway through KEGG orthologs, so not all of it need apply to this organism.
Class: Cellular Processes > Transport and catabolism

## Interactions and regulation (reference wiring, genes placed by orthology)
Key: -> activation, -| inhibition, => induced expression, =| repressed expression, --- binding, -+- dissociation, ..> indirect effect, -/- lost interaction, ... state change.
127119453 [DRS2] group (127119453 [DRS2], 127075178 [DRS2], 127075552 [DRS2], 127127287 [DRS2], 127102997 [DRS2], 127085977 [DRS2]) --- 127128744 [TMEM30] group (127128744 [TMEM30], 127126623 [TMEM30], 127080914 [TMEM30], 127087464 [TMEM30], 127136245 [TMEM30], 127101497 [TMEM30], 127085816 [TMEM30])
127119453 [DRS2] group ... Phosphatidylserine
127117960 [MAP2K1] phosphorylates 127106758 [ERK]
127106758 [ERK] => 127088010 [ATP2A] (indirect effect)
127101441 [RAB5B]/127083642 [RAB5C]/127084295 [RAB5C] --- 127076537 [VPS3] group (127076537 [VPS3], 127076147 [VPS8], 127090948 [VPS11], 127085104 [VPS16], 127119893 [VPS18], 127091488 [VPS33A])
S-Adenosyl-L-methionine -> 127132373 [DNMT3]
127132373 [DNMT3] -| 127118050 [DUSP2S] (indirect effect)
127118050 [DUSP2S] -| 127106758 [ERK]
127120298 [PQLC2] group (127120298 [PQLC2], 127124995 [PQLC2], 127126519 [PQLC2], 127126520 [PQLC2]) ... L-Arginine
127090948 [VPS11] group (127090948 [VPS11], 127085104 [VPS16], 127119893 [VPS18], 127091488 [VPS33A], 127074565 [VPS39], 127120252 [VPS39], 127100535 [VPS41]) --- 127110502 [RAB7A] group (127110502 [RAB7A], 127087488 [RAB7A], 127091988 [RAB7A], 127127874 [RAB7A], 127107137 [RAB7A], 127108135 [RAB7A])

## Genes
127082781: sphingosine kinase 1-like isoform X1 [K04718; EC 2.7.1.91]
127106758: mitogen-activated protein kinase 13-like [K04371; EC 2.7.11.24]
127117960: mitogen-activated protein kinase kinase 6 [K04368; EC 2.7.12.2]
127132373: PWWP domain-containing protein 1 [K17398; EC 2.1.1.37]
127088010: calcium-transporting ATPase 3, endoplasmic reticulum-type [K05853; EC 7.2.2.10]
127118050: protein-tyrosine-phosphatase IBR5 [K04459; EC 3.1.3.16, 3.1.3.48]
127119453: phospholipid-transporting ATPase 3-like [K14802; EC 7.6.2.1]
127075178: phospholipid-transporting ATPase 3-like [K14802; EC 7.6.2.1]
127075552: phospholipid-transporting ATPase 1-like [K14802; EC 7.6.2.1]
127127287: phospholipid-transporting ATPase 1-like isoform X1 [K14802; EC 7.6.2.1]
127102997: phospholipid-transporting ATPase 1-like [K14802; EC 7.6.2.1]
127085977: phospholipid-transporting ATPase 1-like [K14802; EC 7.6.2.1]
127128744: ALA-interacting subunit 3-like [K26935]
127126623: ALA-interacting subunit 3-like [K26935]
127080914: putative ALA-interacting subunit 2 isoform X1 [K26935]
127087464: ALA-interacting subunit 1-like isoform X1 [K26935]
127136245: ALA-interacting subunit 3-like [K26935]
127101497: ALA-interacting subunit 3-like [K26935]
127085816: ALA-interacting subunit 3-like [K26935]
127086951: rac-like GTP-binding protein RAC2 [K04392]
127116938: rac-like GTP-binding protein ARAC7 [K04392]
127118551: rac-like GTP-binding protein RHO1 [K04392]
127120127: rac-like GTP-binding protein RHO1 [K04392]
127074721: rac-like GTP-binding protein RHO1 [K04392]
127095198: rac-like GTP-binding protein RHO1 [K04392]
127100389: rac-like GTP-binding protein RAC13 [K04392]
127082758: rac-like GTP-binding protein RHO1 [K04392]
127083602: rac-like GTP-binding protein ARAC8 [K04392]
127108092: rac-like GTP-binding protein RAC1 [K04392]
127096869: calreticulin [K08057]
127100542: calreticulin-3-like [K08057]
127126952: calreticulin-3-like [K08057]
127101441: ras-related protein RHN1-like [K07888]
127083642: ras-related protein RHN1-like isoform X1 [K07889]
127084295: ras-related protein RHN1 [K07889]
127076537: vacuolar sorting protein 3 [K20177]
127076147: uncharacterized protein LOC127076147 isoform X1 [K20178]
127090948: vacuolar protein-sorting-associated protein 11 homolog [K20179]
127085104: protein VACUOLELESS1 [K20180]
127119893: vacuolar sorting protein 18 [K20181]
127091488: vacuolar protein-sorting-associated protein 33 homolog [K20182]
127074565: vacuolar sorting protein 39-like isoform X1 [K20183]
127120252: vacuolar sorting protein 39-like [K20183]
127100535: vacuolar protein sorting-associated protein 41 homolog [K20184]
127110502: ras-related protein Rab7 [K07897; EC 3.6.5.2]
127087488: ras-related protein Rab7-like [K07897; EC 3.6.5.2]
127091988: ras-related protein Rab7-like [K07897; EC 3.6.5.2]
127127874: ras-related protein Rab7 [K07897; EC 3.6.5.2]
127107137: ras-related protein Rab7 isoform X1 [K07897; EC 3.6.5.2]
127108135: ras-related protein Rab7 isoform X1 [K07897; EC 3.6.5.2]
127120298: seven transmembrane protein 1 isoform X1 [K23678]
127124995: probable vacuolar amino acid transporter YPQ3 isoform X1 [K23678]
127126519: seven transmembrane protein 1-like [K23678]
127126520: seven transmembrane protein 1-like [K23678]
127096784: arginase 2, chloroplastic/mitochondrial-like [K01476; EC 3.5.3.1]
127096785: arginase 2, chloroplastic/mitochondrial-like isoform X1 [K01476; EC 3.5.3.1]
127096786: arginase 2, chloroplastic/mitochondrial-like isoform X1 [K01476; EC 3.5.3.1]
127106415: arginase 2, chloroplastic/mitochondrial-like isoform X1 [K01476; EC 3.5.3.1]
127107538: arginase 1, mitochondrial isoform X1 [K01476; EC 3.5.3.1]
127084161: ornithine decarboxylase-like [K01581; EC 4.1.1.17]
127126741: cytochrome b-c1 complex subunit Rieske-4, mitochondrial-like [K00411; EC 7.1.1.8]
127088028: triacylglycerol lipase 2-like [K01052; EC 3.1.1.13]
127073507: triacylglycerol lipase 2-like [K01052; EC 3.1.1.13]
127092557: triacylglycerol lipase 1 isoform X1 [K01052; EC 3.1.1.13]
127083401: triacylglycerol lipase 2-like [K01052; EC 3.1.1.13]
